MapMan bin: Protein homeostasis > proteolysis > metallopeptidase activities > aminopeptidase activities > M24-class methionyl aminopeptidase (MAP2)
Species: Erigeron canadensis
Database: MapMan bin assignment (PLAZA 5.0)
Identifier: 19.4.5.6.2
Parent bin: Protein homeostasis > proteolysis > metallopeptidase activities > aminopeptidase activities

Genes assigned to this bin (1):
- ECA246G2273
